TRAF6 mediated induction of NFkB and MAP kinases upon TLR7/8 or 9 activation

Organism: Plasmodium falciparum
Source: Reactome R-PFA-975138

Inferred computationally, by protein orthology, from the curated human pathway; names of forms and residue numbers follow that pathway's proteins.

PMID: 22511786, 18794297

Parent pathway: MyD88 dependent cascade initiated on endosome
Child pathways:
- MAP kinase activation

Members (sub-pathways included) (9): CDPK1, CDPK2, CDPK3, CDPK4, PF3D7_0926000, PF3D7_1104900, PF3D7_1352600, Q7KQK7, Q8IID5